Spermidine Biosynthesis I (SMP0491490)

Organism: Bacteroides massiliensis
Category: Metabolite Pathway / Metabolic
Propagated by homology from SMP0002054

Summary
Spermidine is formed from decarboxy-SAM and putrescine by catalyzing spermidine synthase (also knowns as polyamine aminopropyltransferase). The source of putrescine is transported from outside of cell by putrescine/spermidine ABC transporter. Decarboxy-SAM comes from S-Adenosylmethionine with catalyzation of adenosylmethionine decarboxylase and cofactors: pyruvic acid and magnesium. The other product of the aminopropyltransferase reaction is S-methyl-5'-thioadenosine (MTA), which can be recycled back to L-methionine in many organisms, but not in E. coli. Inhibition of E. coli adenosylmethionine decarboxylase by spermidine appears to be the most significant regulator of polyamine biosynthesis, probably limiting it when the intracellular spermidine concentration becomes excessive. In E. coli most intracellular spermidine is bound to nucleic acids and phospholipids. (EcoCyc)

Compounds and other labels in the diagram
5'-Methylthioadenosine; Adenosine diphosphate; Adenosine triphosphate; Biotin; Carbon dioxide; Decarboxy-SAM; Hydrogen Ion; Magnesium; Phosphate; Putrescine; Pyruvic acid; S-Adenosylmethionine; Spermidine; Water